Organism: Acer truncatum
Source: MapMan bin assignment (PLAZA 5.0)

Genes assigned to this bin (1):
- Atru.chr2.80

MapMan bin: Protein biosynthesis > organelle machinery > mitochondrial ribosome > large ribosomal subunit proteome > component mtRPL18
Identifier: 17.7.1.1.17
Parent bin: Protein biosynthesis > organelle machinery > mitochondrial ribosome > large ribosomal subunit proteome
